Organism: Sisymbrium irio
Source: PlantRegMap
Method: promoter scan with the factor's binding motif, no further support

Genes with the motif in their promoter (710):
676790074, 676705672, 676794386, 676781304, 676770842, 676732136, 676786256, 676763552, 676789832, 676698900, 676719336, 676759800, 676737508, 676735030, 676701524, 676732456, 676785914, 676757526, 676702972, 676764636, 676734326, 676760704, 676718750, 676765212, 676748426,
676695458, 676740536, 676765340, 676737044, 676706038, 676713826, 676766300, 676709942, 676701270, 676738624, 676772012, 676710340, 676794922, 676716580, 676706526, 676731018, 676783574, 676736340, 676739228, 676710606, 676761546, 676791248, 676794446, 676759360, 676758550,
676756508, 676778048, 676758602, 676778976, 676762934, 676765052, 676774858, 676789834, 676775496, 676731584, 676785030, 676709476, 676711440, 676772684, 676713932, 676760856, 676738318, 676745386, 676753208, 676760760, 676716726, 676750558, 676794106, 676723466, 676774682,
676750134, 676784602, 676710514, 676754528, 676782116, 676714200, 676787730, 676784742, 676736162, 676766784, 676731488, 676785816, 676724998, 676745842, 676790782, 676770804, 676770844, 676737098, 676759380, 676765866, 676782532, 676707586, 676711416, 676748612, 676777214,
676719104, 676744932, 676747938, 676752142, 676744012, 676735352, 676743694, 676710198, 676750348, 676756130, 676717674, 676746598, 676739376, 676776346, 676735442, 676698844, 676707730, 676733426, 676745258, 676769828, 676779240, 676739836, 676742608, 676764436, 676733620,
676792396, 676767604, 676747996, 676706982, 676763944, 676717316, 676745714, 676745384, 676719732, 676703966, 676773924, 676739714, 676781144, 676713912, 676764574, 676752768, 676752632, 676786938, 676733282, 676758098, 676714102, 676738134, 676741062, 676741258, 676755804,
676791252, 676744358, 676748084, 676713132, 676759728, 676775184, 676704226, 676764438, 676793918, 676765178, 676767282, 676755002, 676765496, 676704374, 676710700, 676767782, 676724816, 676714970, 676705470, 676719538, 676744352, 676782102, 676759486, 676792868, 676785578,
676784156, 676785346, 676776668, 676723994, 676780220, 676763590, 676744930, 676755018, 676716766, 676777130, 676734846, 676756990, 676706334, 676714262, 676746014, 676791950, 676721104, 676708600, 676746656, 676751660, 676731716, 676757820, 676763910, 676785826, 676748852,
676713638, 676714610, 676769702, 676739072, 676793036, 676716148, 676761624, 676754464, 676726104, 676713654, 676777452, 676733986, 676745510, 676756062, 676762442, 676786832, 676719364, 676763606, 676756376, 676765358, 676711644, 676700728, 676709876, 676741978, 676771384,
676697214, 676709450, 676741446, 676738632, 676745512, 676714572, 676704338, 676789962, 676723728, 676733424, 676763358, 676704150, 676727428, 676748428, 676772624, 676752176, 676748310, 676730760, 676783684, 676759788, 676698452, 676749892, 676724124, 676778188, 676777226,
676785956, 676754088, 676701656, 676766624, 676737820, 676723382, 676740342, 676711414, 676715082, 676790168, 676770624, 676773560, 676789830, 676746524, 676712854, 676737568, 676751374, 676779962, 676767314, 676765048, 676712926, 676716916, 676793934, 676777288, 676707256,
676772590, 676737320, 676782970, 676725382, 676766626, 676786116, 676763930, 676736498, 676748128, 676773910, 676776974, 676776808, 676705838, 676772412, 676704556, 676768930, 676741744, 676744790, 676702476, 676779882, 676766860, 676757832, 676740538, 676730406, 676734058,
676773546, 676791482, 676772064, 676721578, 676749618, 676736192, 676787010, 676715312, 676713910, 676705596, 676762578, 676751372, 676751424, 676720036, 676738544, 676778424, 676778850, 676748814, 676702232, 676744000, 676733344, 676705032, 676741906, 676769888, 676704732,
676725638, 676745448, 676746962, 676762306, 676720632, 676764824, 676710986, 676760922, 676769014, 676764154, 676737104, 676766298, 676789018, 676709132, 676703678, 676783066, 676715192, 676765950, 676785326, 676754806, 676729158, 676755720, 676724462, 676748082, 676782768,
676739028, 676778758, 676766030, 676718174, 676792006, 676738974, 676701052, 676794802, 676730314, 676743262, 676740968, 676766884, 676709482, 676758148, 676726856, 676733032, 676708646, 676773744, 676736280, 676760404, 676727084, 676783106, 676773904, 676746308, 676722766,
676785702, 676742864, 676714654, 676713392, 676733988, 676727344, 676735120, 676738790, 676777032, 676757062, 676770966, 676702288, 676782996, 676739618, 676744268, 676777290, 676759864, 676720900, 676768304, 676745996, 676791066, 676740132, 676763104, 676760456, 676738510,
676706020, 676734256, 676781174, 676767050, 676730736, 676732558, 676736688, 676740938, 676735796, 676710360, 676727714, 676697984, 676707216, 676743168, 676764216, 676766744, 676772630, 676744264, 676723298, 676744014, 676737444, 676745126, 676718850, 676733120, 676739772,
676697336, 676714458, 676705434, 676765498, 676708320, 676749254, 676756520, 676731896, 676717672, 676766966, 676758016, 676766028, 676768106, 676738976, 676748958, 676773500, 676755826, 676764316, 676751584, 676789920, 676740222, 676785828, 676757842, 676776886, 676713762,
676782472, 676794194, 676736044, 676707818, 676745150, 676736602, 676701236, 676705778, 676709068, 676701628, 676783132, 676787734, 676751368, 676789888, 676788672, 676744622, 676713538, 676708358, 676739778, 676754516, 676720344, 676786788, 676732862, 676703210, 676717622,
676758740, 676768210, 676746282, 676746106, 676730496, 676794924, 676748376, 676790342, 676769142, 676769186, 676783418, 676744698, 676759578, 676792570, 676770052, 676752430, 676771490, 676734930, 676742592, 676777520, 676718880, 676787856, 676788378, 676759448, 676772772,
676788768, 676732660, 676706172, 676728326, 676790924, 676743726, 676792826, 676736520, 676781212, 676794076, 676735318, 676783674, 676702650, 676742368, 676713644, 676751154, 676793826, 676749266, 676788366, 676709946, 676699566, 676785842, 676702668, 676725970, 676747962,
676712456, 676741126, 676728308, 676767322, 676762362, 676779706, 676698964, 676709828, 676777630, 676730196, 676792108, 676727558, 676762732, 676793920, 676751176, 676708286, 676769902, 676754460, 676787286, 676723530, 676776694, 676738072, 676696326, 676702616, 676735794,
676707182, 676729894, 676766892, 676728708, 676775830, 676769654, 676749158, 676750458, 676748086, 676760750, 676701058, 676744470, 676697872, 676726500, 676750624, 676776284, 676759818, 676741976, 676718682, 676779520, 676698224, 676766254, 676715314, 676700438, 676731410,
676785950, 676761138, 676785774, 676743858, 676741712, 676732604, 676749620, 676749914, 676749998, 676721840, 676749588, 676715194, 676788494, 676705088, 676736138, 676778820, 676731490, 676729818, 676712742, 676748458, 676783234, 676765886, 676725286, 676749230, 676706450,
676762958, 676695752, 676754890, 676766360, 676755638, 676748282, 676747960, 676794370, 676739768, 676726702, 676709486, 676697338, 676786574, 676789890, 676778502, 676777522, 676720658, 676704854, 676736900, 676759426, 676698270, 676721634, 676750110, 676714264, 676777498,
676755906, 676749582, 676703464, 676782104, 676785552, 676712458, 676732502, 676750658, 676736300, 676745772, 676757418, 676781818, 676718424, 676761122, 676706224, 676746800, 676709740, 676779502, 676696340, 676749688, 676779904, 676733982, 676789460, 676726780, 676732310,
676770382, 676777654, 676752438, 676759378, 676722284, 676788846, 676784642, 676788604, 676760902, 676742622, 676774268, 676776528, 676790592, 676775182, 676717296, 676715490, 676706964, 676770180, 676747770, 676709672, 676733086, 676715762, 676711938, 676761472, 676697424,
676736836, 676713764, 676752318, 676789822, 676751580, 676789608, 676773934, 676716510, 676778382, 676761778, 676772928, 676752774, 676789942, 676710764, 676781508, 676775036, 676772636, 676778454, 676734510, 676744480, 676727866, 676710536, 676783302, 676755026, 676787264,
676744766, 676760264, 676778364, 676784684, 676771728, 676748296, 676783230, 676730670, 676723964, 676707364

Regulon: 676728392 targets
